# UNC5D
Organism: Bos taurus

Receptors in cell-cell communication lists:
- FLRT1: listed by ConnectomeDB2025; inferred from the human pair; PMID 26633812
- FLRT2: listed by ConnectomeDB2025; inferred from the human pair; PMID 21673655, 26633812
- FLRT3: listed by ConnectomeDB2025; inferred from the human pair; PMID 26633812